Organism: Legionella brunensis. Proteins placed by automatic annotation (unreviewed entries).

Sub-pathway: phenylpyruvate from prephenate
Step 1 of 1: prephenate dehydratase (EC 4.2.1.51); chorismate mutase (EC 5.4.99.5). Genes: pheA (Lbru_2151, A0A0W0SDV1)
  prephenate + H(+) = 3-phenylpyruvate + CO2 + H2O [RHEA:21648]
  chorismate = prephenate [RHEA:13897]

Pathway: L-phenylalanine biosynthesis (amino-acid biosynthesis) in Legionella brunensis.
